Pathway: Streptomycin biosynthesis - Stygiolobus azoricus
KEGG pathway sazo00521
Organism: Stygiolobus azoricus (Prokaryotes > Archaea > Thermoproteota > Stygiolobus)
Derived from the reference map by orthology, which does not show that the pathway is active here.
Class: Metabolism > Biosynthesis of other secondary metabolites

Streptomycin is an aminocyclitol-aminoglycoside antibiotic produced by Streptomyces griseus. Streptomycin consists of aminocyclitol (streptidine), 6-deoxyhexose (streptose), and N-methyl-L-glucosamine moieties, which are formed by independent biosynthetic pathways. All of the moieties are derived from D-glucose. The streptidine moiety is synthesized via myo-inositol, which is then oxidized at C-1 and transaminated to give scyllo-inosamine. After phosphorylation, the compound is transamidinated by arginine. The same procedure is repeated at the C-3 position. The streptose moiety is made from D-glucose via a dTDP-glucose pathway. The exact biosynthetic route for the N-methyl-L-glucosamine moiety is unknown, though the biosynthetic gene cluster have been proposed.

[dTDP-L-Rha biosynthesis, Glc-1P => dTDP-L-Rha (module M00793, complete in this genome)]
1) D-Glucose 1-phosphate => dTDP-glucose. dTTP + D-Glucose 1-phosphate <=> Diphosphate + dTDP-glucose (R02328, EC 2.7.7.24). Catalysed by glucose-1-phosphate thymidylyltransferase: D1868_07515, D1868_09050; UDP-N-acetylglucosamine diphosphorylase / glucose-1-phosphate thymidylyltransferase / UDP-N-acetylgalactosamine diphosphorylase / glucosamine-1-phosphate N-acetyltransferase / galactosamine-1-phosphate N-acetyltransferase: D1868_02105.
2) dTDP-glucose => dTDP-4-oxo-6-deoxy-D-glucose. dTDP-glucose <=> dTDP-4-oxo-6-deoxy-D-glucose + H2O (R06513, EC 4.2.1.46). Catalysed by dTDP-glucose 4,6-dehydratase: D1868_07520.
3) dTDP-4-oxo-6-deoxy-D-glucose <=> dTDP-4-dehydro-beta-L-rhamnose (R06514, EC 5.1.3.13). Catalysed by dTDP-4-dehydrorhamnose 3,5-epimerase: rfbC (D1868_07505).
4) dTDP-4-dehydro-beta-L-rhamnose => dTDP-L-rhamnose. dTDP-L-rhamnose + NADP+ <=> dTDP-4-dehydro-beta-L-rhamnose + NADPH + H+ (R02777, EC 1.1.1.133). Catalysed by dTDP-4-dehydrorhamnose reductase: D1868_00600, D1868_07510.

[Further reactions]
* D-Glucose 1-phosphate <=> D-Glucose 6-phosphate (R08639, EC 5.4.2.2). Catalysed by phosphomannomutase / phosphoglucomutase: glmM (D1868_00990).
* D-Glucose 6-phosphate <=> 1D-myo-Inositol 3-phosphate (R07324, EC 5.5.1.4). Catalysed by myo-inositol-1-phosphate synthase: D1868_04555, D1868_08835.
* 1D-myo-Inositol 3-phosphate => myo-Inositol. 1D-myo-Inositol 3-phosphate + H2O <=> myo-Inositol + Orthophosphate (R01187, EC 3.1.3.25). Catalysed by myo-inositol-1(or 4)-monophosphatase: D1868_07920.

[Compounds on the reference map, across all species]
D-Glucose; D-Glucose 6-phosphate; D-Glucose 1-phosphate; myo-Inositol; Streptomycin; dTDP-4-dehydro-beta-L-rhamnose; 2,4,6/3,5-Pentahydroxycyclohexanone; dTDP-glucose; Streptidine 6-phosphate; Streptomycin 6-phosphate; 1-Amino-1-deoxy-scyllo-inositol; Dihydrostreptomycin 6-phosphate; 1-Amino-1-deoxy-scyllo-inositol 4-phosphate; 1-Guanidino-1-deoxy-scyllo-inositol 4-phosphate; 1D-1-Guanidino-3-amino-1,3-dideoxy-scyllo-inositol; dTDP-L-rhamnose; dTDP-L-dihydrostreptose; 1D-myo-Inositol 3-phosphate; 1-Guanidino-1-deoxy-scyllo-inositol; 1D-1-Guanidino-1-deoxy-3-dehydro-scyllo-inositol; O-(1->4)-alpha-L-Dihydrostreptosyl-streptidine 6-phosphate; NDP-N-methyl-L-glucosamine; N1-Amidinostreptamine 6-phosphate; dTDP-4-oxo-6-deoxy-D-glucose

[Modules complete in this genome]
* dTDP-L-Rha biosynthesis, Glc-1P => dTDP-L-Rha (M00793)

[Drugs]
* Streptomycin (INN)

[Related pathways]
* Polyketide sugar unit biosynthesis
